Gut microbiome atlas model msp_1994: Histidine metabolism
Organism: unclassified Prevotella (metagenomic species pangenome msp_1994)
3 reactions.
The model file names no subsystems; reactions are grouped by the subsystem or pathway that their identifiers have in BiGG, VMH, KEGG or MetaCyc, so a group may be only a fragment of its pathway.

- H2O + Carnosine <=> beta-Alanine + L-Histidine in the cytosol. Nalpha-(beta-alanyl)-L-histidine hydrolase (EC 3.4.13.3, 3.4.13.20), no gene assigned.
- H2O + L-histidinol-phosphate => Phosphate + H+ + L-Histidinol in the cytosol. L-Histidinol-phosphate phosphohydrolase (EC 3.1.3.15), no gene assigned.
- 2-Oxoglutarate + L-histidinol-phosphate <=> L-Glutamate + imidazole acetol-phosphate in the cytosol. 5-Amino-2-oxopentanoate:2-oxoglutarate aminotransferase (EC 2.6.1.9), no gene assigned.